Tricarboxylic acid cycle in Clostridium cavendishii DSM 21758

Class: Carbohydrate metabolism. Proteins placed by automatic annotation (unreviewed entries).

Other members. Genes: SAMN02745163_03106 (A0A1M6PCI1)
